Organism: Bradyrhizobium pachyrhizi. Proteins placed by automatic annotation (unreviewed entries).

Member: 6-carboxytetrahydropterin synthase (EC 4.1.2.50). Genes: GPL21_00910 (A0A844S8M2), GPL21_31015 (A0A844SZG5), queD (GPL21_41360, A0A844T7D1)
  7,8-dihydroneopterin 3'-triphosphate + H2O = 6-carboxy-5,6,7,8-tetrahydropterin + triphosphate + acetaldehyde + 2 H(+) [RHEA:27966]
Member: 7-carboxy-7-deazaguanine synthase (EC 4.3.99.3). Genes: queE (GPL21_00905, A0A844SJN7)
  6-carboxy-5,6,7,8-tetrahydropterin + H(+) = 7-carboxy-7-carbaguanine + NH4(+) [RHEA:27974]
Member: 7-cyano-7-deazaguanine synthase (EC 6.3.4.20). Genes: queC (GPL21_40985, A0A844T181)
  7-carboxy-7-carbaguanine + NH4(+) + 2 ATP = 7-cyano-7-carbaguanine + 2 AMP + 2 diphosphate + 2 H(+) [RHEA:27982]

Pathway: 7-cyano-7-deazaguanine biosynthesis (purine metabolism) in Bradyrhizobium pachyrhizi.
